Isopentenyl diphosphate biosynthesis via DXP pathway in Neokomagataea tanensis

Class: Isoprenoid biosynthesis. Proteins placed by automatic annotation (unreviewed entries).

Sub-pathway: isopentenyl diphosphate from 1-deoxy-D-xylulose 5-phosphate
Step 1 of 6: 1-deoxy-D-xylulose-5-phosphate reductoisomerase (EC 1.1.1.267). Genes: dxr (D5366_05905, A0A4Y6V956)
  2-C-methyl-D-erythritol 4-phosphate + NADP(+) = 1-deoxy-D-xylulose 5-phosphate + NADPH + H(+) [RHEA:13717]
Step 3 of 6: 4-(cytidine 5'-diphospho)-2-C-methyl-D-erythritol kinase (EC 2.7.1.148). Genes: ispE (D5366_07635, A0A4Y6V597)
  4-CDP-2-C-methyl-D-erythritol + ATP = 4-CDP-2-C-methyl-D-erythritol 2-phosphate + ADP + H(+) [RHEA:18437]
Step 4 of 6: 2-C-methyl-D-erythritol 2,4-cyclodiphosphate synthase (EC 4.6.1.12); 2-C-methyl-D-erythritol 4-phosphate cytidylyltransferase (EC 2.7.7.60). Genes: ispF (D5366_02575, A0A4Y6V761)
  4-CDP-2-C-methyl-D-erythritol 2-phosphate = 2-C-methyl-D-erythritol 2,4-cyclic diphosphate + CMP [RHEA:23864]
  2-C-methyl-D-erythritol 4-phosphate + CTP + H(+) = 4-CDP-2-C-methyl-D-erythritol + diphosphate [RHEA:13429]
Step 5 of 6: (E)-4-hydroxy-3-methylbut-2-enyl-diphosphate synthase (flavodoxin) (EC 1.17.7.3). Genes: ispG (D5366_00185, A0A4Y6V621)
  (2E)-4-hydroxy-3-methylbut-2-enyl diphosphate + oxidized [flavodoxin] + H2O + 2 H(+) = 2-C-methyl-D-erythritol 2,4-cyclic diphosphate + reduced [flavodoxin] [RHEA:43604]
Step 6 of 6: 4-hydroxy-3-methylbut-2-enyl diphosphate reductase (EC 1.17.7.4). Genes: ispH (D5366_01435, A0A4Y6V463)
  dimethylallyl diphosphate + 2 oxidized [2Fe-2S]-[ferredoxin] + H2O = (2E)-4-hydroxy-3-methylbut-2-enyl diphosphate + 2 reduced [2Fe-2S]-[ferredoxin] + 2 H(+) [RHEA:24825]
  isopentenyl diphosphate + 2 oxidized [2Fe-2S]-[ferredoxin] + H2O = (2E)-4-hydroxy-3-methylbut-2-enyl diphosphate + 2 reduced [2Fe-2S]-[ferredoxin] + 2 H(+) [RHEA:24488]
